Ribosome 30S subunit in Akkermansiaceae bacterium AJA081-3

Genome GCA_017798145.1 (Verrucomicrobiota); 21 of 21 orthologous groups present.

- RpsA, Ribosomal protein S1 (COG0539): HZ994_01075 (QTN30976.1, 569 aa)
- RpsB, Ribosomal protein S2 (COG0052): HZ994_04960 (QTN31699.1, 227 aa)
- RpsC, Ribosomal protein S3 (COG0092): HZ994_07890 (QTN32254.1, 263 aa)
- RpsD, Ribosomal protein S4 or related protein (COG0522): HZ994_14855 (QTN33538.1, 203 aa)
- RpsE, Ribosomal protein S5 (COG0098): HZ994_07840 (QTN32244.1, 247 aa)
- RpsF, Ribosomal protein S6 (COG0360): HZ994_18245 (QTN34177.1, 95 aa)
- RpsG, Ribosomal protein S7 (COG0049): HZ994_07940 (QTN32263.1, 157 aa)
- RpsH, Ribosomal protein S8 (COG0096): HZ994_07855 (QTN32247.1, 131 aa)
- RpsI, Ribosomal protein S9 (COG0103): HZ994_05110 (QTN31729.1, 131 aa)
- RpsJ, Ribosomal protein S10 (COG0051): HZ994_07930 (QTN32262.1, 101 aa)
- RpsK, Ribosomal protein S11 (COG0100): HZ994_14860 (QTN33539.1, 198 aa)
- RpsL, Ribosomal protein S12 (COG0048): HZ994_07945 (QTN32264.1, 134 aa)
- RpsM, Ribosomal protein S13 (COG0099): HZ994_14865 (QTN33540.1, 122 aa)
- RpsN, Ribosomal protein S14 (COG0199): HZ994_15820 (QTN33716.1, 89 aa)
- RpsO, Ribosomal protein S15P/S13E (COG0184): HZ994_08235 (QTN32317.1, 89 aa)
- RpsP, Ribosomal protein S16 (COG0228): HZ994_14190 (QTN33416.1, 83 aa)
- RpsQ, Ribosomal protein S17 (COG0186): HZ994_07875 (QTN32251.1, 92 aa)
- RpsR, Ribosomal protein S18 (COG0238): HZ994_15425 (QTN33640.1, 80 aa)
- RpsS, Ribosomal protein S19 (COG0185): HZ994_07905 (QTN32257.1, 90 aa)
- RpsT, Ribosomal protein S20 (COG0268): HZ994_01795 (QTN31109.1, 87 aa)
- RpsU, Ribosomal protein S21 (COG0828): HZ994_04970 (QTN31701.1, 79 aa)
